Organism: Paracoccus suum. Proteins placed by automatic annotation (unreviewed entries).

Member: dTDP-4-dehydrorhamnose 3,5-epimerase (EC 5.1.3.13). Genes: rfbC (DRW48_13030, A0A344PPI0)
  dTDP-4-dehydro-6-deoxy-alpha-D-glucose = dTDP-4-dehydro-beta-L-rhamnose [RHEA:16969]
Member: dTDP-4-dehydrorhamnose reductase (EC 1.1.1.133). Genes: rfbD (DRW48_13020, A0A344PM73)
  dTDP-beta-L-rhamnose + NADP(+) = dTDP-4-dehydro-beta-L-rhamnose + NADPH + H(+) [RHEA:21796]

Pathway: dTDP-L-rhamnose biosynthesis (carbohydrate biosynthesis) in Paracoccus suum.
